Pathway: Phosphonate and phosphinate metabolism - Cordyceps militaris
KEGG pathway cmt00440
Organism: Cordyceps militaris (Eukaryotes > Fungi > Ascomycetes > Sordariomycetes)
Projected from a reference pathway through KEGG orthologs, so not all of it need apply to this organism.
Class: Metabolism > Metabolism of other amino acids

Reactions
2-Aminoethylphosphonate => CMP-2-aminoethylphosphonate. CTP + 2-Aminoethylphosphonate <=> Diphosphate + CMP-2-aminoethylphosphonate (R04247, EC 2.7.7.14). Catalysed by ethanolamine-phosphate cytidylyltransferase: CCM_09577.
CMP-2-aminoethylphosphonate => Diacylglyceryl-2-aminoethylphosphonate. CMP-2-aminoethylphosphonate + 1,2-Diacyl-sn-glycerol <=> CMP + Diacylglyceryl-2-aminoethylphosphonate (R04920, EC 2.7.8.1). Catalysed by ethanolaminephosphotransferase: CCM_07652, CCM_03250.
N-Trimethyl-2-aminoethylphosphonate => CMP-N-trimethyl-2-aminoethylphosphonate. CTP + N-Trimethyl-2-aminoethylphosphonate <=> Diphosphate + CMP-N-trimethyl-2-aminoethylphosphonate (R02590, EC 2.7.7.15). Catalysed by choline-phosphate cytidylyltransferase: CCM_08417.
(2-Amino-1-hydroxyethyl)phosphonate => Glycine. (2-Amino-1-hydroxyethyl)phosphonate + Oxygen <=> Glycine + Orthophosphate (R10722, EC 1.13.11.78). Catalysed by 2-amino-1-hydroxyethylphosphonate dioxygenase (glycine-forming): CCM_06455.
